CTP biosynthesis via de novo pathway in Humibacillus xanthopallidus

Class: Pyrimidine metabolism. Proteins placed by automatic annotation (unreviewed entries).

Sub-pathway: UDP from UMP (UMPK route)
Step 1 of 1: UMP kinase (EC 2.7.4.22). Genes: pyrH (FBY41_2653, A0A543PSZ8)
  UMP + ATP = UDP + ADP [RHEA:24400]

Sub-pathway: CTP from UDP
Step 2 of 2: CTP synthase (glutamine hydrolyzing) (EC 6.3.4.2). Genes: pyrG (FBY41_3734, A0A543HJ46)
  UTP + L-glutamine + ATP + H2O = CTP + L-glutamate + ADP + phosphate + 2 H(+) [RHEA:26426]
  L-glutamine + H2O = L-glutamate + NH4(+) [RHEA:15889]
  UTP + NH4(+) + ATP = CTP + ADP + phosphate + 2 H(+) [RHEA:16597]
